Pathway: Ribosome biogenesis in eukaryotes - Nocardioides dongxiaopingii
KEGG pathway noo03008
Organism: Nocardioides dongxiaopingii (Prokaryotes > Bacteria > Actinomycetota > Nocardioides)
Projected from a reference pathway through KEGG orthologs, so not all of it need apply to this organism.
Class: Genetic Information Processing > Translation

## Genes
  FE634_14845: ribonuclease III [K03685; EC 3.1.26.3]
  FE634_05070: oligoribonuclease [K13288; EC 3.1.-.-]
  FE634_14435: serine/threonine protein kinase [K07178; EC 2.7.11.1]
